L-histidine biosynthesis in Flagellimonas meridianipacifica

Class: Amino-acid biosynthesis. Proteins placed by automatic annotation (unreviewed entries).

Sub-pathway: L-histidine from 5-phospho-alpha-D-ribose 1-diphosphate
Step 1 of 9: ATP phosphoribosyltransferase (EC 2.4.2.17). Genes: hisG (CLV81_3458, A0A2T0MC82)
  1-(5-phospho-beta-D-ribosyl)-ATP + diphosphate = 5-phospho-alpha-D-ribose 1-diphosphate + ATP [RHEA:18473]
Step 3 of 9: phosphoribosyl-AMP cyclohydrolase (EC 3.5.4.19); phosphoribosyl-ATP diphosphatase (EC 3.6.1.31). Genes: hisI (CLV81_3449, A0A2T0MC17)
  1-(5-phospho-beta-D-ribosyl)-5'-AMP + H2O = 1-(5-phospho-beta-D-ribosyl)-5-[(5-phospho-beta-D-ribosylamino)methylideneamino]imidazole-4-carboxamide [RHEA:20049]
  1-(5-phospho-beta-D-ribosyl)-ATP + H2O = 1-(5-phospho-beta-D-ribosyl)-5'-AMP + diphosphate + H(+) [RHEA:22828]
Step 4 of 9: 1-(5-phosphoribosyl)-5-[(5-phosphoribosylamino)methylideneamino]imidazole-4-carboxamide isomerase (EC 5.3.1.16). Genes: hisA (CLV81_3452, A0A2T0MC33)
  1-(5-phospho-beta-D-ribosyl)-5-[(5-phospho-beta-D-ribosylamino)methylideneamino]imidazole-4-carboxamide = 5-[(5-phospho-1-deoxy-D-ribulos-1-ylimino)methylamino]-1-(5-phospho-beta-D-ribosyl)imidazole-4-carboxamide [RHEA:15469]
Step 5 of 9: imidazole glycerol-phosphate synthase (EC 4.3.2.10). Genes: hisF (CLV81_3450, A0A2T0MC11)
  5-[(5-phospho-1-deoxy-D-ribulos-1-ylimino)methylamino]-1-(5-phospho-beta-D-ribosyl)imidazole-4-carboxamide + L-glutamine = D-erythro-1-(imidazol-4-yl)glycerol 3-phosphate + 5-amino-1-(5-phospho-beta-D-ribosyl)imidazole-4-carboxamide + L-glutamate + H(+) [RHEA:24793]
Step 5 of 9: imidazole glycerol-phosphate synthase (EC 4.3.2.10); glutaminase (EC 3.5.1.2). Genes: hisH (CLV81_3454, A0A2T0MC25)
  5-[(5-phospho-1-deoxy-D-ribulos-1-ylimino)methylamino]-1-(5-phospho-beta-D-ribosyl)imidazole-4-carboxamide + L-glutamine = D-erythro-1-(imidazol-4-yl)glycerol 3-phosphate + 5-amino-1-(5-phospho-beta-D-ribosyl)imidazole-4-carboxamide + L-glutamate + H(+) [RHEA:24793]
  L-glutamine + H2O = L-glutamate + NH4(+) [RHEA:15889]
Step 6 of 9: imidazoleglycerol-phosphate dehydratase (EC 4.2.1.19); histidinol-phosphatase (EC 3.1.3.15). Genes: hisB (CLV81_3455, A0A2T0MC24)
  D-erythro-1-(imidazol-4-yl)glycerol 3-phosphate = 3-(imidazol-4-yl)-2-oxopropyl phosphate + H2O [RHEA:11040]
  L-histidinol phosphate + H2O = L-histidinol + phosphate [RHEA:14465]
Step 7 of 9: histidinol-phosphate transaminase (EC 2.6.1.9). Genes: hisC (CLV81_3456, A0A2T0MC40)
  L-histidinol phosphate + 2-oxoglutarate = 3-(imidazol-4-yl)-2-oxopropyl phosphate + L-glutamate [RHEA:23744]
Step 9 of 9: histidinol dehydrogenase (EC 1.1.1.23). Genes: hisD (CLV81_3457, A0A2T0MC22)
  L-histidinol + 2 NAD(+) + H2O = L-histidine + 2 NADH + 3 H(+) [RHEA:20641]
